# Alanine, aspartate and glutamate metabolism - Yersinia rohdei
KEGG pathway yro00250
Organism: Yersinia rohdei (Prokaryotes > Bacteria > Enterobacteria > Yersinia)
The steps and any description are KEGG's general ones. This genome's genes are matched to them by orthology.
Class: Metabolism > Amino acid metabolism

GABA (gamma-Aminobutyrate) shunt (module M00027, partly present)
(1) L-Glutamate => 4-Aminobutanoate. L-Glutamate <=> 4-Aminobutanoate + CO2 (R00261, EC 4.1.1.15). Catalysed by glutamate decarboxylase: CH64_2125, CH64_361.
(2) 4-Aminobutanoate <=> Succinate semialdehyde. Reaction R01648 or R10178. No gene is listed for this step.
(3) Succinate semialdehyde => Succinate. Succinate semialdehyde + NAD+ + H2O <=> Succinate + NADH + H+ (R00713, EC 1.2.1.16). Catalysed by succinate-semialdehyde dehydrogenase / glutarate-semialdehyde dehydrogenase: CH64_2222. Alternatively: Succinate semialdehyde + NADP+ + H2O <=> Succinate + NADPH + H+ (R00714, EC 1.2.1.16, 1.2.1.79). Catalysed by succinate-semialdehyde dehydrogenase / glutarate-semialdehyde dehydrogenase: CH64_2222.

Further reactions
  L-Glutamate <=> Ammonia + 2-Oxoglutarate. L-Glutamate + NADP+ + H2O <=> 2-Oxoglutarate + Ammonia + NADPH + H+ (R00248, EC 1.4.1.13, 1.4.1.4). Catalysed by glutamate dehydrogenase (NADP+): CH64_2457; glutamate synthase (NADPH) large chain: CH64_2170; glutamate synthase (NADPH) small chain: CH64_2171.
  L-Glutamine + 2-Oxoglutarate => L-Glutamate. 2 L-Glutamate + NADP+ <=> L-Glutamine + 2-Oxoglutarate + NADPH + H+ (R00114, EC 1.4.1.13). Catalysed by glutamate synthase (NADPH) large chain: CH64_2170; glutamate synthase (NADPH) small chain: CH64_2171.
  L-Glutamate => L-Glutamine. ATP + L-Glutamate + Ammonia <=> ADP + Orthophosphate + L-Glutamine (R00253, EC 6.3.1.2). Catalysed by glutamine synthetase: glnA (CH64_2623).
  L-Glutamine => Ammonia + L-Glutamate. L-Glutamine + H2O <=> L-Glutamate + Ammonia (R00256, EC 3.5.1.2, 6.3.5.5). Catalysed by glutaminase: glsA (CH64_1829), glsA (CH64_2123), glsA (CH64_309); carbamoyl-phosphate synthase large subunit: carB (CH64_3243); carbamoyl-phosphate synthase small subunit: carA (CH64_3242).
  L-Glutamine => Carbamoyl phosphate. 2 ATP + L-Glutamine + HCO3- + H2O <=> 2 ADP + Orthophosphate + L-Glutamate + Carbamoyl phosphate (R00575, EC 6.3.5.5). Catalysed by carbamoyl-phosphate synthase large subunit: carB; carbamoyl-phosphate synthase small subunit: carA.
  2-Oxoglutaramate => 2-Oxoglutarate. 2-Oxoglutaramate + H2O <=> 2-Oxoglutarate + Ammonia (R00269, EC 3.5.1.3). Catalysed by omega-amidase: CH64_3493.
  L-Glutamine => D-Glucosamine 6-phosphate. L-Glutamine + D-Fructose 6-phosphate <=> L-Glutamate + D-Glucosamine 6-phosphate (R00768, EC 2.6.1.16). Catalysed by glutamine---fructose-6-phosphate transaminase (isomerizing): glmS (CH64_2580).
  L-Glutamine => 5-Phosphoribosylamine. 5-Phosphoribosylamine + Diphosphate + L-Glutamate <=> L-Glutamine + 5-Phospho-alpha-D-ribose 1-diphosphate + H2O (R01072, EC 2.4.2.14). Catalysed by amidophosphoribosyltransferase: purF (CH64_1227).
  (S)-1-Pyrroline-5-carboxylate <=> L-Glutamate. (S)-1-Pyrroline-5-carboxylate + NAD+ + 2 H2O <=> L-Glutamate + NADH + H+ (R00707, EC 1.2.1.88). Catalysed by RHH-type transcriptional regulator, proline utilization regulon repressor / proline dehydrogenase / delta 1-pyrroline-5-carboxylate dehydrogenase: CH64_262.
  (S)-1-Pyrroline-5-carboxylate <=> L-Glutamate. (S)-1-Pyrroline-5-carboxylate + NADP+ + 2 H2O <=> L-Glutamate + NADPH + H+ (R00708, EC 1.2.1.88). Catalysed by RHH-type transcriptional regulator, proline utilization regulon repressor / proline dehydrogenase / delta 1-pyrroline-5-carboxylate dehydrogenase: CH64_262.
  L-Alanine <=> Pyruvate. L-Alanine + 2-Oxoglutarate <=> Pyruvate + L-Glutamate (R00258, EC 2.6.1.2). Catalysed by alanine-synthesizing transaminase: CH64_1205.
  2-Oxosuccinamate => Oxaloacetate. 2-Oxosuccinamate + H2O <=> Oxaloacetate + Ammonia (R00348, EC 3.5.1.3). Catalysed by omega-amidase: CH64_3493.
  L-Aspartate <=> Oxaloacetate. L-Aspartate + 2-Oxoglutarate <=> Oxaloacetate + L-Glutamate (R00355, EC 2.6.1.1). Catalysed by aspartate aminotransferase: aspC (CH64_1011).
  L-Aspartate => Oxaloacetate. L-Aspartate + H2O + Oxygen <=> Oxaloacetate + Ammonia + Hydrogen peroxide (R00357, EC 1.4.3.16). Catalysed by L-aspartate oxidase: nadB (CH64_1519).
  L-Aspartate => L-Asparagine. ATP + L-Aspartate + Ammonia <=> AMP + Diphosphate + L-Asparagine (R00483, EC 6.3.1.1). Catalysed by aspartate--ammonia ligase: asnA (CH64_2595).
  L-Asparagine => L-Aspartate. L-Asparagine + H2O <=> L-Aspartate + Ammonia (R00485, EC 3.5.1.1). Catalysed by L-asparaginase: ansB (CH64_1036), ansA (CH64_454).
  L-Aspartate => Fumarate. L-Aspartate <=> Fumarate + Ammonia (R00490, EC 4.3.1.1). Catalysed by aspartate ammonia-lyase: aspA (CH64_2978).
  L-Aspartate <=> L-Asparagine. ATP + L-Aspartate + L-Glutamine + H2O <=> AMP + Diphosphate + L-Asparagine + L-Glutamate (R00578, EC 6.3.5.4). Catalysed by asparagine synthase (glutamine-hydrolysing): asnB (CH64_3743).
  L-Aspartate => N6-(1,2-Dicarboxyethyl)-AMP. GTP + IMP + L-Aspartate <=> GDP + Orthophosphate + N6-(1,2-Dicarboxyethyl)-AMP (R01135, EC 6.3.4.4). Catalysed by adenylosuccinate synthase: purA (CH64_3011).
  N6-(1,2-Dicarboxyethyl)-AMP => Fumarate. N6-(1,2-Dicarboxyethyl)-AMP <=> Fumarate + AMP (R01083, EC 4.3.2.2). Catalysed by adenylosuccinate lyase: purB (CH64_903).
  L-Aspartate => N-Carbamoyl-L-aspartate. Carbamoyl phosphate + L-Aspartate <=> Orthophosphate + N-Carbamoyl-L-aspartate (R01397, EC 2.1.3.2). Catalysed by aspartate carbamoyltransferase catalytic subunit: pyrB (CH64_2200); aspartate carbamoyltransferase regulatory subunit: pyrI (CH64_2201).
  L-Aspartate => N-(L-Arginino)succinate. ATP + L-Citrulline + L-Aspartate <=> AMP + Diphosphate + N-(L-Arginino)succinate (R01954, EC 6.3.4.5). Catalysed by argininosuccinate synthase: argG (CH64_106).
  N-(L-Arginino)succinate => Fumarate. N-(L-Arginino)succinate <=> Fumarate + L-Arginine (R01086, EC 4.3.2.1). Catalysed by argininosuccinate lyase: argH (CH64_2709).

Compounds on the reference map, across all species
Ammonia; Pyruvate; L-Glutamate; 2-Oxoglutarate; Oxaloacetate; L-Alanine; Succinate; L-Aspartate; L-Glutamine; Fumarate; L-Asparagine; Citrate; Carbamoyl phosphate; Succinate semialdehyde; 4-Aminobutanoate; D-Glucosamine 6-phosphate; D-Aspartate; N-Carbamoyl-L-aspartate; 2-Oxoglutaramate; N-Acetyl-L-aspartate; 2-Oxosuccinamate; 5-Phosphoribosylamine; N-(L-Arginino)succinate; N6-(1,2-Dicarboxyethyl)-AMP; (S)-1-Pyrroline-5-carboxylate; N-Acetylaspartylglutamate; beta-Citryl-L-glutamate; N-Acetylaspartylglutamylglutamate

Related pathways
  Glycolysis / Gluconeogenesis; Citrate cycle (TCA cycle); Arginine biosynthesis; Purine metabolism; Pyrimidine metabolism; Glycine, serine and threonine metabolism; Monobactam biosynthesis; Lysine biosynthesis; Arginine and proline metabolism; Histidine metabolism; beta-Alanine metabolism; Cyanoamino acid metabolism; D-Amino acid metabolism; Glutathione metabolism; Amino sugar and nucleotide sugar metabolism; Pyruvate metabolism; Glyoxylate and dicarboxylate metabolism; Butanoate metabolism; C5-Branched dibasic acid metabolism; Nicotinate and nicotinamide metabolism; Pantothenate and CoA biosynthesis; Porphyrin metabolism; Nitrogen metabolism
